1,4-dihydroxy-2-naphthoate biosynthesis in Luteimicrobium xylanilyticum

Class: Quinol/quinone metabolism. Proteins placed by automatic annotation (unreviewed entries).

Sub-pathway: 1,4-dihydroxy-2-naphthoate from chorismate
Step 2 of 7: 2-succinyl-5-enolpyruvyl-6-hydroxy-3-cyclohexene-1-carboxylic-acid synthase (EC 2.2.1.9). Genes: menD (KDY119_00721, A0A5P9Q730)
  isochorismate + 2-oxoglutarate + H(+) = 5-enolpyruvoyl-6-hydroxy-2-succinyl-cyclohex-3-ene-1-carboxylate + CO2 [RHEA:25593]
Step 4 of 7: o-succinylbenzoate synthase (EC 4.2.1.113). Genes: menC (KDY119_00719, A0A5P9Q9Y0)
  (1R,6R)-6-hydroxy-2-succinyl-cyclohexa-2,4-diene-1-carboxylate = 2-succinylbenzoate + H2O [RHEA:10196]
Step 6 of 7: 1,4-dihydroxy-2-naphthoyl-CoA synthase (EC 4.1.3.36). Genes: menB (KDY119_00716, A0A5P9Q829)
  2-succinylbenzoyl-CoA + H(+) = 1,4-dihydroxy-2-naphthoyl-CoA + H2O [RHEA:26562]
